One subsystem of fwgem Scytosiphon promiscuus MALE, a genome-scale metabolic model of Scytosiphon promiscuus: 6 reactions and 10 genes.

1. L-Aspartate-4-semialdehyde:NADP+ oxidoreductase (phosphorylating)
   L-aspartate 4-semialdehyde + phosphate + NADP+ <=> L-aspartyl-4-phosphate + NADPH + H+  (cytosol)
   Genes: S_promiscuus_M_contig2_5212_1

2. ATP:L-aspartate 4-phosphotransferase
   L-aspartate + ATP => L-aspartyl-4-phosphate + ADP  (cytosol)
   Genes: (S_promiscuus_M_contig1_202_1) or (S_promiscuus_M_contig10_738_1) or (S_promiscuus_M_contig5_14997_1)

3. LL-2,6-Diaminoheptanedioate 2-epimerase
   L,L-diaminopimelate <=> meso-diaminopimelate  (cytosol)
   Genes: S_promiscuus_M_contig3_8874_1

4. meso-2,6-Diaminoheptanedioate carboxy-lyase
   meso-diaminopimelate + H+ => L-lysine + CO2  (cytosol)
   Genes: S_promiscuus_M_contig15_3312_1

5. L-Aspartate-4-semialdehyde hydro-lyase (adding pyruvate and
   pyruvate + L-aspartate 4-semialdehyde => (2S,4S)-4-hydroxy-2,3,4,5-tetrahydrodipicolinate + H2O + H+  (cytosol)
   Genes: (S_promiscuus_M_contig23_6825_1) or (S_promiscuus_M_contig56_15651_1) or (S_promiscuus_M_contig14_2751_1)

6. RXN-14014
   (2S,4S)-4-hydroxy-2,3,4,5-tetrahydrodipicolinate + NAD(P)H + H+ => (S)-2,3,4,5-tetrahydrodipicolinate + NAD(P)+ + H2O  (cytosol)
   Genes: S_promiscuus_M_contig11_1742_1

Genes: S_promiscuus_M_contig2_5212_1, S_promiscuus_M_contig1_202_1, S_promiscuus_M_contig10_738_1, S_promiscuus_M_contig5_14997_1, S_promiscuus_M_contig15_3312_1, S_promiscuus_M_contig3_8874_1, S_promiscuus_M_contig23_6825_1, S_promiscuus_M_contig56_15651_1, S_promiscuus_M_contig14_2751_1, S_promiscuus_M_contig11_1742_1

Subsystem: L-lysine biosynthesis II